Glyoxylate and dicarboxylate metabolism - Polaribacter sejongensis
KEGG pathway pun00630
Organism: Polaribacter sejongensis (Prokaryotes > Bacteria > Bacteroidota > Polaribacter)
Genes are placed on KEGG's reference pathway by orthology. The organism may not use every step.
Class: Metabolism > Carbohydrate metabolism

## Glyoxylate cycle (module M00012, partly present)
(1) Acetyl-CoA + Oxaloacetate <=> Citrate. Citrate + CoA <=> Acetyl-CoA + H2O + Oxaloacetate (R00351, EC 2.3.3.1). Catalysed by citrate synthase: NQP51_16520.
(2) Citrate <=> cis-Aconitate. Citrate <=> cis-Aconitate + H2O (R01325, EC 4.2.1.3). Catalysed by aconitate hydratase: NQP51_02955; aconitate hydratase 2 / 2-methylisocitrate dehydratase: NQP51_02960.
(3) cis-Aconitate <=> Isocitrate. Isocitrate <=> cis-Aconitate + H2O (R01900, EC 4.2.1.3). Catalysed by aconitate hydratase: NQP51_02955; aconitate hydratase 2 / 2-methylisocitrate dehydratase: NQP51_02960.
(4) Isocitrate => Glyoxylate. Reaction R00479. No gene is listed for this step.
(5) Acetyl-CoA + Glyoxylate => (S)-Malate. Reaction R00472 or R00473 then R10612. No gene is listed for this step.
(6) (S)-Malate <=> Oxaloacetate. (S)-Malate + NAD+ <=> Oxaloacetate + NADH + H+ (R00342, EC 1.1.1.37). Catalysed by malate dehydrogenase: mdh (NQP51_15995).

## Propanoyl-CoA metabolism, propanoyl-CoA => succinyl-CoA (module M00741, partly present)
(1) Propanoyl-CoA => (S)-Methylmalonyl-CoA. ATP + Propanoyl-CoA + HCO3- <=> ADP + Orthophosphate + (S)-Methylmalonyl-CoA (R01859, EC 6.4.1.3). Catalysed by propionyl-CoA carboxylase beta subunit: NQP51_18175.
(2) (S)-Methylmalonyl-CoA => (R)-Methylmalonyl-CoA. (R)-Methylmalonyl-CoA <=> (S)-Methylmalonyl-CoA (R02765, EC 5.1.99.1). Catalysed by methylmalonyl-CoA/ethylmalonyl-CoA epimerase: mce (NQP51_13440), mce (NQP51_01855).
(3) (R)-Methylmalonyl-CoA <=> Succinyl-CoA (R00833, EC 5.4.99.2). Catalysed by methylmalonyl-CoA mutase: NQP51_08065, scpA (NQP51_08075), scpA (NQP51_01890).

## Further reactions
* Acetyl-CoA => Acetoacetyl-CoA. 2 Acetyl-CoA <=> CoA + Acetoacetyl-CoA (R00238, EC 2.3.1.9). Catalysed by acetyl-CoA C-acetyltransferase: NQP51_06715.
* (2S)-Ethylmalonyl-CoA <=> (2R)-Ethylmalonyl-CoA (R09979, EC 5.1.99.1). Catalysed by methylmalonyl-CoA/ethylmalonyl-CoA epimerase: mce.
* Glycine => L-Serine. 5,10-Methylenetetrahydrofolate + Glycine + H2O <=> Tetrahydrofolate + L-Serine (R00945, EC 2.1.2.1). Catalysed by glycine hydroxymethyltransferase: NQP51_02015.
* Glycine => Ammonia. Glycine + Tetrahydrofolate + NAD+ <=> 5,10-Methylenetetrahydrofolate + Ammonia + CO2 + NADH + H+ (R01221, EC 1.4.1.27). Catalysed by glycine cleavage system P protein (glycine dehydrogenase): gcvP (NQP51_07690); dihydrolipoyl dehydrogenase: lpdA (NQP51_06490), lpdA (NQP51_10390); glycine cleavage system T protein (aminomethyltransferase): gcvT (NQP51_01700); glycine cleavage system H protein: gcvH (NQP51_12605).
* Glycolaldehyde <=> Glycolate. Glycolaldehyde + NAD+ + H2O <=> Glycolate + NADH + H+ (R01333, EC 1.2.1.21). Catalysed by lactaldehyde dehydrogenase / glycolaldehyde dehydrogenase: aldA (NQP51_06825), aldA (NQP51_12260).
* L-Glutamate => L-Glutamine. ATP + L-Glutamate + Ammonia <=> ADP + Orthophosphate + L-Glutamine (R00253, EC 6.3.1.2). Catalysed by glutamine synthetase: NQP51_15510, NQP51_15515.
* D-Glycerate => 2-Phospho-D-glycerate. D-Glycerate + ATP <=> 2-Phospho-D-glycerate + ADP (R08572, EC 2.7.1.165). Catalysed by glycerate 2-kinase: NQP51_08535.
* Acetate => Acetyl-CoA. ATP + Acetate + CoA <=> AMP + Diphosphate + Acetyl-CoA (R00235, EC 6.2.1.1). Catalysed by acetyl-CoA synthetase: acs (NQP51_18135).
* 4-Hydroxy-2-oxoglutarate <=> Pyruvate + Glyoxylate (R00470, EC 4.1.3.42). Catalysed by 2-dehydro-3-deoxyphosphogluconate aldolase / (4S)-4-hydroxy-2-oxoglutarate aldolase: NQP51_00390.
* N-Formylderivatives => Formate. 10-Formyltetrahydrofolate + H2O <=> Formate + Tetrahydrofolate (R00944, EC 3.5.1.10). Catalysed by formyltetrahydrofolate deformylase: purU (NQP51_05795).
* N-Formylderivatives => Formate. L-Formylkynurenine + H2O <=> Formate + L-Kynurenine (R01959, EC 3.5.1.9). Catalysed by arylformamidase: NQP51_09770.

## Modules complete in this genome
* Glycine cleavage system (M00621)
